Chromatin organisation > post-translational histone modification > histone methylation
Physcomitrium patens, MapMan bin assignment (MapMan store resource 542)

Identifier: 12.3.1
Parent bin: Chromatin organisation > post-translational histone modification
Child terms with annotated genes: Chromatin organisation > post-translational histone modification > histone methylation > lysine methylation (53); Chromatin organisation > post-translational histone modification > histone methylation > arginine methylation (7); Chromatin organisation > post-translational histone modification > histone methylation > KDM1-type histone demethylase activities (6); Chromatin organisation > post-translational histone modification > histone methylation > JmjC-domain histone demethylase activities (17)

Chromatin organisation > post-translational histone modification > histone methylation > lysine methylation (53):
pp3c10_4790v3.1 pp3c11_18840v3.1 pp3c11_23530v3.1 pp3c12_10080v3.1 pp3c12_13280v3.1 pp3c12_14420v3.1 pp3c13_1310v3.1 pp3c13_19810v3.1 pp3c13_21910v3.1 pp3c13_4470v3.1 pp3c14_5700v3.1 pp3c15_12800v3.1 pp3c16_11440v3.1 pp3c16_18950v3.1 pp3c18_16090v3.1 pp3c19_4130v3.1 pp3c19_7630v3.1 pp3c19_9910v3.1 pp3c1_33770v3.1 pp3c20_15710v3.1 pp3c20_16770v3.1 pp3c21_4780v3.1 pp3c22_17280v3.1 pp3c22_22940v3.1 pp3c22_5980v3.1
pp3c23_2910v3.1 pp3c23_8100v3.1 pp3c23_9320v3.1 pp3c24_1010v3.1 pp3c24_10590v3.1 pp3c24_14110v3.1 pp3c24_20920v3.1 pp3c25_12300v3.1 pp3c26_1300v3.1 pp3c2_12540v3.1 pp3c2_20770v3.1 pp3c2_35860v3.1 pp3c3_14470v3.1 pp3c3_1630v3.1 pp3c3_17380v3.1 pp3c3_23770v3.1 pp3c4_29810v3.1 pp3c4_7580v3.1 pp3c4_9720v3.1 pp3c5_20190v3.1 pp3c5_24460v3.1 pp3c6_4460v3.1 pp3c6_7710v3.1 pp3c7_5920v3.1 pp3c7_5929v3.1
pp3c8_18530v3.1 pp3c8_18540v3.1 pp3c8_250v3.1

Chromatin organisation > post-translational histone modification > histone methylation > arginine methylation (7):
pp3c14_22470v3.1, pp3c8_22620v3.1, pp3c10_9950v3.1, pp3c9_1660v3.1, pp3c1_7870v3.1, pp3c9_1669v3.1, pp3c11_14160v3.1

Chromatin organisation > post-translational histone modification > histone methylation > KDM1-type histone demethylase activities (6):
- pp3c10_16040v3.1
- pp3c14_17210v3.1
- pp3c1_1170v3.1
- pp3c1_6380v3.1
- pp3c1_6385v3.1
- pp3c2_35433v3.1

Chromatin organisation > post-translational histone modification > histone methylation > JmjC-domain histone demethylase activities (17):
pp3c7_8710v3.1, pp3c2_13200v3.1, pp3c17_5410v3.1, pp3c7_15150v3.1, pp3c21_10100v3.1, pp3c14_6480v3.1, pp3c26_13750v3.1, pp3c25_240v3.1, pp3c17_10850v3.1, pp3c21_10500v3.1, pp3c9_3630v3.1, pp3c16_210v3.1, pp3c11_17580v3.1, pp3c16_4220v3.1, pp3c11_24630v3.1, pp3c23_15970v3.1, pp3c4_21970v3.1
